Chlorophyll biosynthesis in Erythranthe guttata

Class: Porphyrin-containing compound metabolism. Proteins placed by automatic annotation (unreviewed entries).

Member: protochlorophyllide reductase (EC 1.3.1.33). Genes: MIMGU_mgv1a018105mg (A0A022QEK6), MIMGU_mgv1a007734mg (A0A022QEW5), MIMGU_mgv1a007653mg (A0A022S0W7)
  chlorophyllide a + NADP(+) = protochlorophyllide a + NADPH + H(+) [RHEA:11132]
Member: magnesium chelatase (EC 6.6.1.1). Genes: MIMGU_mgv1a006884mg (A0A022QJE1), MIMGU_mgv1a001714mg (A0A022R894)
  protoporphyrin IX + Mg(2+) + ATP + H2O = Mg-protoporphyrin IX + ADP + phosphate + 3 H(+) [RHEA:13961]
Member: glutamate-1-semialdehyde 2,1-aminomutase (EC 5.4.3.8). Genes: MIMGU_mgv1a019708mg (A0A022R6G7)
  (S)-4-amino-5-oxopentanoate = 5-aminolevulinate [RHEA:14265]
Member: magnesium-protoporphyrin IX monomethyl ester (oxidative) cyclase (EC 1.14.13.81). Genes: MIMGU_mgv1a007551mg (A0A022PWU1)
  Mg-protoporphyrin IX 13-monomethyl ester + 3 NADPH + 3 O2 + 2 H(+) = 3,8-divinyl protochlorophyllide a + 3 NADP(+) + 5 H2O [RHEA:33235]
Member: 3,8-divinyl protochlorophyllide a 8-vinyl-reductase (NADPH) (EC 1.3.1.75). Genes: MIMGU_mgv1a018558mg (A0A022RTQ4)
  protochlorophyllide a + NADP(+) = 3,8-divinyl protochlorophyllide a + NADPH + H(+) [RHEA:48884]
Other members. Genes: MIMGU_mgv1a010795mg (A0A022RI88), MIMGU_mgv1a013073mg (A0A022RKP5)
